A KEGG organism pathway
Organism: Panthera uncia (snow leopard) (Eukaryotes > Animals > Mammals > Carnivora)
The steps and any description are KEGG's general ones. This genome's genes are matched to them by orthology.

## Interactions and regulation (reference wiring, genes placed by orthology)
- Key: -> activation, -| inhibition, => induced expression, =| repressed expression, --- binding, -+- dissociation, ..> indirect effect, -/- lost interaction, ... state change.
- HRAS -> BRAF/RAF1/ARAF
- BRAF/RAF1/ARAF -> MAP2K1/125918032 [MAP2K2]/125918034 [MAP2K2] (phosphorylation)
- MAP2K1/125918032 [MAP2K2]/125918034 [MAP2K2] -> MAPK1/MAPK3 (phosphorylation)
- MAPK1/MAPK3 -> RPS6KA5 (phosphorylation)
- RASSF1 -/- HRAS/KRAS/NRAS
- HRAS/KRAS/NRAS -> BRAF/RAF1/ARAF
- DAPK1/DAPK2/DAPK3 -/- MAPK1/MAPK3
- MDM2 -| TP53
- CDKN1A -/- the complex of CDK4 + CCND1
- the complex of CDK4 + CCND1 phosphorylates RB1
- E2F1/E2F2/E2F3 -+- RB1
- EGF -> ERBB2; EGFR

## Genes
- MMP1 (125910773): interstitial collagenase [K01388; EC 3.4.24.7]
- 125929798: LOW QUALITY PROTEIN: interstitial collagenase-like [K01388; EC 3.4.24.7]
- 125918162: 72 kDa type IV collagenase [K01398; EC 3.4.24.24]
- 125918164: 72 kDa type IV collagenase [K01398; EC 3.4.24.24]
- MMP9 (125936519): matrix metalloproteinase-9 [K01403; EC 3.4.24.35]
- CDK4 (125919257): cyclin-dependent kinase 4 isoform X1 [K02089; EC 2.7.11.22]
- HRAS (125937753): GTPase HRas isoform X1 [K02833]
- EGF (125923024): pro-epidermal growth factor isoform X1 [K04357]
- EGFR (125929783): epidermal growth factor receptor [K04361; EC 2.7.10.1]
- BRAF (125930477): serine/threonine-protein kinase B-raf [K04365; EC 2.7.11.1]
- RAF1 (125930728): RAF proto-oncogene serine/threonine-protein kinase isoform X1 [K04366; EC 2.7.11.1]
- MAP2K1 (125910082): dual specificity mitogen-activated protein kinase kinase 1 [K04368; EC 2.7.12.2]
- 125918032: dual specificity mitogen-activated protein kinase kinase 2 [K04369; EC 2.7.12.2]
- 125918034: dual specificity mitogen-activated protein kinase kinase 2 [K04369; EC 2.7.12.2]
- MAPK1 (125914884): mitogen-activated protein kinase 1 isoform X1 [K04371; EC 2.7.11.24]
- MAPK3 (125928028): mitogen-activated protein kinase 3 isoform X1 [K04371; EC 2.7.11.24]
- MYC (125924410): myc proto-oncogene protein [K04377]
- RPS6KA5 (125909254): ribosomal protein S6 kinase alpha-5 isoform X1 [K04445; EC 2.7.11.1]
- TP53 (125927023): LOW QUALITY PROTEIN: cellular tumor antigen p53 [K04451]
- CCND1 (125930010): G1/S-specific cyclin-D1 [K04503]
- ERBB2 (125926482): receptor tyrosine-protein kinase erbB-2 [K05083; EC 2.7.10.1]
- VEGFA (125938202): vascular endothelial growth factor A [K05448]
- 125916271: LOW QUALITY PROTEIN: cadherin-1-like [K05689]
- CDH1 (125916643): cadherin-1 isoform X1 [K05689]
- SRC (125936631): proto-oncogene tyrosine-protein kinase Src [K05704; EC 2.7.10.2]
- RB1 (125933773): retinoblastoma-associated protein isoform X1 [K06618]
- E2F3 (125908499): transcription factor E2F3 [K06620]
- CDKN1A (125938307): cyclin-dependent kinase inhibitor 1A [K06625]
- MDM2 (125919324): E3 ubiquitin-protein ligase Mdm2 isoform X1 [K06643; EC 2.3.2.27]
- KRAS (125918906): GTPase KRas isoform X1 [K07827]
- NRAS (125912218): GTPase NRas [K07828]
- HBEGF (125935582): proheparin-binding EGF-like growth factor [K08523]
- DAPK1 (125908707): death-associated protein kinase 1 isoform X1 [K08803; EC 2.7.11.1]
- DAPK2 (125908885): death-associated protein kinase 2 isoform X1 [K08803; EC 2.7.11.1]
- DAPK3 (125928854): death-associated protein kinase 3 [K08803; EC 2.7.11.1]
- ARAF (125931647): serine/threonine-protein kinase A-Raf [K08845; EC 2.7.11.1]
- E2F2 (125912975): transcription factor E2F2 [K09389]
- RASSF1 (125929390): Ras association domain-containing protein 1 [K09850]
- CXCL8 (125922826): interleukin-8 [K10030]
- 125922827: interleukin-8-like [K10030]
- THBS1 (125909843): thrombospondin-1 [K16857]
- E2F1 (125936106): transcription factor E2F1 [K17454]
- UPK3A (125919697): uroplakin-3a [K19520]

This pathway is Bladder cancer - Panthera uncia (snow leopard).
KEGG pathway puc05219
Class: Human Diseases > Cancer: specific types

The urothelium covers the luminal surface of almost the entire urinary tract, extending from the renal pelvis, through the ureter and bladder, to the proximal urethra. The majority of urothelial carcinoma are bladder carcinomas, and urothelial carcinomas of the renal pelvis and ureter account for only approximately 7% of the total. Urothelial tumours arise and evolve through divergent phenotypic pathways. Some tumours progress from urothelial hyperplasia to low-grade non-invasive superficial papillary tumours. More aggressive variants arise either from flat, high-grade carcinoma in situ (CIS) and progress to invasive tumours, or they arise de novo as invasive tumours. Low-grade papillary tumors frequently show a constitutive activation of the receptor tyrosine kinase-Ras pathway, exhibiting activating mutations in the HRAS and fibroblast growth factor receptor 3 (FGFR3) genes. In contrast, CIS and invasive tumors frequently show alterations in the TP53 and RB genes and pathways. Invasion and metastases are promoted by several factors that alter the tumour microenvironment, including the aberrant expression of E-cadherins (E-cad), matrix metalloproteinases (MMPs), angiogenic factors such as vascular endothelial growth factor (VEGF).
